Carbohydrate-active enzymes of one genome, by CAZy family (locus or protein name [GenBank protein]).
Glycoside Hydrolases (GH) in 46 proteins; GlycosylTransferases (GT) in 51 proteins; Polysaccharide Lyases (PL) in 4 proteins; Carbohydrate Esterases (CE) in 4 proteins; Carbohydrate-Binding Modules (CBM) in 8 proteins

GH1
  ACI3DD_11385 [XWU65633.1]
  ACI3DD_07695 [XWU68906.1]
  ACI3DD_03440 [XWU68134.1]
  ACI3DD_03445 [XWU68135.1]
  ACI3DD_04090 [XWU68257.1]
  ACI3DD_13390 [XWU69548.1]
  ACI3DD_08595 [XWU69070.1]
  ACI3DD_08820 [XWU69111.1]
GH2
  ACI3DD_16655 [XWU66590.1]
GH3
  ACI3DD_14485 (BglX) [XWU66198.1]
  ACI3DD_13045 (NagZ) [XWU65940.1]
GH4
  ACI3DD_08455 [XWU69044.1]
GH8
  ACI3DD_00510 [XWU69629.1]
GH13
  ACI3DD_02590 (TreC) [XWU67975.1]
  ACI3DD_10865 (TreY) [XWU65534.1]
  ACI3DD_08985 (AmyA) [XWU69140.1]
  ACI3DD_01475 [XWU67770.1]
GH15
  ACI3DD_14550 [XWU66211.1]
GH20
  ACI3DD_15055 [XWU66301.1]
  ACI3DD_02595 [XWU67976.1]
GH23
  ACI3DD_03760 (MltC) [XWU68193.1]
  ACI3DD_05275 (MltF) [XWU68467.1]
  ACI3DD_12535 (EmtA) [XWU65845.1]
  ACI3DD_18050 (SltY) [XWU69598.1]
GH23+CBM50+CBM50
  ACI3DD_17055 (MltD) [XWU66665.1]
GH24
  ACI3DD_12895 [XWU65910.1]
  ACI3DD_18480 [XWU66918.1]
GH32
  ACI3DD_08560 [XWU69063.1]
  ACI3DD_12195 [XWU65783.1]
GH37
  ACI3DD_19350 (TreF) [XWU67081.1]
  ACI3DD_12520 (TreA) [XWU65842.1]
GH42
  ACI3DD_08635 [XWU69077.1]
GH43
  ACI3DD_17550 [XWU66749.1]
GH53
  ACI3DD_08630 [XWU69496.1]
GH73
  ACI3DD_13180 (FlgJ) [XWU65965.1]
GH77
  ACI3DD_02845 (MalQ) [XWU68022.1]
  ACI3DD_01445 (MalQ) [XWU67764.1]
GH102
  ACI3DD_04280 (MltA) [XWU68288.1]
GH103
  ACI3DD_04625 (MltB) [XWU68355.1]
  ACI3DD_09760 [XWU69511.1]
GH105
  ACI3DD_13075 [XWU65944.1]
GH186
  ACI3DD_13375 [XWU69547.1]
GT2
  ACI3DD_21100 [XWU67384.1]
  ACI3DD_09205 [XWU69182.1]
  ACI3DD_07425 [XWU68855.1]
  ACI3DD_07435 [XWU68857.1]
  ACI3DD_15410 (ArnC) [XWU66362.1]
  ACI3DD_00540 (BcsA) [XWU67591.1]
  ACI3DD_07525 [XWU68875.1]
  ACI3DD_00490 (BcsA) [XWU67583.1]
  ACI3DD_05240 [XWU68461.1]
  ACI3DD_21090 [XWU67383.1]
  ACI3DD_13370 (MdoH) [XWU66000.1]
  ACI3DD_07515 [XWU68873.1]
  ACI3DD_21055 [XWU67376.1]
GT2+GT2+GT4
  ACI3DD_09010 [XWU69145.1]
GT4
  ACI3DD_07440 [XWU68858.1]
  ACI3DD_21080 [XWU67381.1]
  ACI3DD_21075 [XWU67380.1]
  ACI3DD_07535 [XWU68877.1]
  ACI3DD_07530 [XWU68876.1]
  ACI3DD_07455 [XWU68861.1]
  ACI3DD_21045 [XWU69622.1]
GT5
  ACI3DD_01410 (GlgA) [XWU67757.1]
GT9
  ACI3DD_21085 [XWU67382.1]
  ACI3DD_21070 (RfaQ) [XWU67379.1]
  ACI3DD_21035 (RfaF) [XWU67373.1]
  ACI3DD_21060 [XWU67377.1]
  ACI3DD_21040 (RfaC) [XWU67374.1]
GT19
  ACI3DD_17205 (LpxB) [XWU66689.1]
GT20
  ACI3DD_09265 (OtsA) [XWU69193.1]
GT26
  ACI3DD_20545 (WecG) [XWU67284.1]
GT28
  ACI3DD_17695 (MurG) [XWU66777.1]
GT30
  ACI3DD_21095 (WaaA) [XWU69623.1]
GT35
  ACI3DD_01440 (MalP) [XWU67763.1]
  ACI3DD_02840 (MalP) [XWU68021.1]
  ACI3DD_01415 (GlgP) [XWU67758.1]
GT51
  ACI3DD_01535 (MrcA) [XWU67782.1]
  ACI3DD_17360 (MrcB) [XWU66718.1]
  ACI3DD_05385 (PbpC) [XWU68487.1]
  ACI3DD_02260 (MtgA) [XWU67914.1]
GT56
  ACI3DD_20555 [XWU67286.1]
GT81
  ACI3DD_13010 [XWU65933.1]
GT83
  ACI3DD_15395 (ArnT) [XWU66359.1]
GT119
  ACI3DD_17700 (FtsW) [XWU66778.1]
  ACI3DD_15245 (MrdB) [XWU66331.1]
GT120
  ACI3DD_20550 (WzyE) [XWU67285.1]
GT121
  ACI3DD_21050 [XWU67375.1]
GT122
  ACI3DD_07430 [XWU68856.1]
GT129
  ACI3DD_07520 [XWU68874.1]
GTnc
  ACI3DD_10760 [XWU65514.1]
  ACI3DD_09015 [XWU69146.1]
PL1
  ACI3DD_06345 [XWU68656.1]
PL9
  ACI3DD_00385 [XWU67564.1]
PL22
  ACI3DD_00375 [XWU67562.1]
PL38
  ACI3DD_00575 [XWU67597.1]
CE4
  ACI3DD_17010 (PuuE) [XWU66658.1]
CE9
  ACI3DD_15105 (NagA) [XWU66310.1]
  ACI3DD_03605 [XWU68166.1]
CE11
  ACI3DD_17665 (LpxC) [XWU66771.1]
CBM48+GH13
  ACI3DD_01400 (GlgX) [XWU67755.1]
  ACI3DD_10870 (GlgX) [XWU65535.1]
  ACI3DD_10860 (TreZ) [XWU65533.1]
CBM50
  ACI3DD_09460 (MepM) [XWU69224.1]
  ACI3DD_04550 (NlpD) [XWU68340.1]
CBM50+CBM50
  ACI3DD_18935 (AmiB) [XWU67005.1]
CBMnc+GH13
  ACI3DD_01395 (GlgB) [XWU67754.1]

Together, these records describe Erwinia persicina BST187.